Betaine biosynthesis via choline pathway in Cicer arietinum

Class: Amine and polyamine biosynthesis. Proteins placed by automatic annotation (unreviewed entries).

Sub-pathway: betaine aldehyde from choline (monooxygenase route)
Step 1 of 1: choline monooxygenase (EC 1.14.15.7). Genes: LOC101512880 (A0A1S2YPH0)
  choline + 2 reduced [2Fe-2S]-[ferredoxin] + O2 + 2 H(+) = betaine aldehyde hydrate + 2 oxidized [2Fe-2S]-[ferredoxin] + H2O [RHEA:17769]
